Organism: Mus musculus (translated from human by orthology)
Evidence: text mining, prediction, high-throughput screens or automatic expansion of pathway diagrams; not curated as such by hand

Text-mined or predicted regulation:
- Phosphorylation at Ser340 by Csnk2a2 [KEA; PMID 17570479]

Target: Bckdha
Identifier: P50136
Protein name: 2-oxoisovalerate dehydrogenase subunit alpha, mitochondrial